Organism: Crenobacter luteus. Proteins placed by automatic annotation (unreviewed entries).

Sub-pathway: prephenate from chorismate
Step 1 of 1: chorismate mutase (EC 5.4.99.5); prephenate dehydratase (EC 4.2.1.51). Genes: AVW16_06920 (A0A165FU17)
  chorismate = prephenate [RHEA:13897]
  prephenate + H(+) = 3-phenylpyruvate + CO2 + H2O [RHEA:21648]

Pathway: prephenate biosynthesis (metabolic intermediate biosynthesis) in Crenobacter luteus.
